Root gravitropism

Organism: Nelumbo nucifera
Source: Plant Reactome R-NNU-9928372; GO: gravitropism (GO:0009630)

Inferred computationally, by protein orthology, from the curated rice pathway; names of forms and residue numbers follow that pathway's proteins.

Parent pathway: Gravitropism under normal or artificial gravity environments
Contains the pathways:
- Starch biosynthesis
- Polar auxin transport
- Root angle formation: elongation and curvature response

Members (sub-pathways included) (43): NNU_00004-RA, NNU_00358-RA, NNU_01378-RA, NNU_01871-RA, NNU_02556-RA, NNU_03014-RA, NNU_03263-RA, NNU_03375-RA, NNU_03910-RA, NNU_03979-RA, NNU_04661-RA, NNU_05079-RA, NNU_05331-RA, NNU_05675-RA, NNU_06174-RA, NNU_06590-RA, NNU_07282-RA, NNU_07810-RA, NNU_10749-RA, NNU_13333-RA, NNU_15631-RA, NNU_16577-RA, NNU_16959-RA, NNU_17149-RA, NNU_17358-RA, NNU_17392-RA, NNU_17410-RA, NNU_17798-RA, NNU_17804-RA, NNU_18034-RA, NNU_18075-RA, NNU_19182-RA, NNU_20323-RA, NNU_20629-RA, NNU_20654-RA, NNU_21708-RA, NNU_22364-RA, NNU_23241-RA, NNU_23562-RA, NNU_23563-RA, NNU_23600-RA, NNU_23975-RA, NNU_26590-RA
Oryza sativa Japonica Group genes: CPK13, CPK5, RBOHE, RBOHF